A KEGG organism pathway
Organism: Pseudosulfitobacter pseudonitzschiae (Prokaryotes > Bacteria > Alphaproteobacteria > Pseudosulfitobacter)
Projected from a reference pathway through KEGG orthologs, so not all of it need apply to this organism.

## Reaction sequence 1
1) L-Serine => O-Acetyl-L-serine. L-Serine + Acetyl-CoA <=> O-Acetyl-L-serine + CoA (R00586, EC 2.3.1.30). Catalysed by serine O-acetyltransferase: cysE (SULPSESMR1_01101).
2) O-Acetyl-L-serine + Hydrogen sulfide => L-Cysteine. O-Acetyl-L-serine + Hydrogen sulfide <=> L-Cysteine + Acetate (R00897, EC 2.5.1.47). Catalysed by cysteine synthase: cysK (SULPSESMR1_01445).

## Reaction sequence 2 (genes listed for only part of it)
1) S,S-Dimethyl-beta-propiothetin => 3-(Methylthio)propanoate. Reaction R10333. No gene is listed for this step.
2) 3-(Methylthio)propanoate => 3-(Methylthio)propanoyl-CoA. ATP + 3-(Methylthio)propanoate + CoA <=> AMP + Diphosphate + 3-(Methylthio)propanoyl-CoA (R10820, EC 6.2.1.44). Catalysed by 3-(methylthio)propionyl---CoA ligase: dmdB (SULPSESMR1_01590), entE (SULPSESMR1_02349), dmdB (SULPSESMR1_02471), dmdB (SULPSESMR1_04195), entE (SULPSESMR1_04466).
3) 3-(Methylthio)propanoyl-CoA => 3-(Methylthio)acryloyl-CoA. 3-(Methylthio)propanoyl-CoA + Acceptor <=> 3-(Methylthio)acryloyl-CoA + Reduced acceptor (R11130, EC 1.3.99.41). Catalysed by 3-(methylsulfanyl)propanoyl-CoA dehydrogenase: dmdC (SULPSESMR1_02338), dmdC (SULPSESMR1_02467).
4) 3-(Methylthio)acryloyl-CoA => Methanethiol + Acetaldehyde. 3-(Methylthio)acryloyl-CoA + 2 H2O <=> Acetaldehyde + Methanethiol + CoA + CO2 (R10936, EC 4.2.1.155). Catalysed by (methylthio)acryloyl-CoA hydratase: dmdD (SULPSESMR1_00293), dmdD (SULPSESMR1_03318).

## Further reactions
- Sulfate <=> Adenylyl sulfate. ATP + Sulfate <=> Diphosphate + Adenylyl sulfate (R00529, EC 2.7.7.4). Catalysed by sulfate adenylyltransferase: sat_cysC (SULPSESMR1_02388).
- 3'-Phosphoadenylyl sulfate => Sulfite. Thioredoxin + 3'-Phosphoadenylyl sulfate <=> Thioredoxin disulfide + Sulfite + Adenosine 3',5'-bisphosphate (R02021, EC 1.8.4.8). Catalysed by phosphoadenosine phosphosulfate reductase: cysH (SULPSESMR1_01157).
- Sulfite <=> Hydrogen sulfide. Hydrogen sulfide + 3 NADP+ + 3 H2O <=> Sulfite + 3 NADPH + 3 H+ (R00858, EC 1.8.1.2). Catalysed by sulfite reductase (NADPH) hemoprotein beta-component: sir (SULPSESMR1_01158).
- S,S-Dimethyl-beta-propiothetin <=> Dimethyl sulfide + Acrylic acid (R02574, EC 4.4.1.3). Catalysed by dimethylpropiothetin dethiomethylase: dddL (SULPSESMR1_02634).
- 3'-Phosphoadenylyl sulfate => Adenylyl sulfate. 3'-Phosphoadenylyl sulfate + H2O <=> Adenylyl sulfate + Orthophosphate (R00508, EC 3.1.3.7). Catalysed by 3'(2'), 5'-bisphosphate nucleotidase: cysQ (SULPSESMR1_03098).
- O-Succinyl-L-homoserine + Hydrogen sulfide => Succinate + L-Homocysteine. O-Succinyl-L-homoserine + Hydrogen sulfide <=> L-Homocysteine + Succinate (R01288, EC 2.5.1.-). Catalysed by O-succinylhomoserine sulfhydrylase: metZ (SULPSESMR1_00847).
- Hydrogen sulfide => Polysulfide. n Hydrogen sulfide + n Quinone <=> Polysulfide + n Hydroquinone (R10152, EC 1.8.5.4). Catalysed by sulfide:quinone oxidoreductase: blh (SULPSESMR1_03813).
- Sulfite => Sulfate. Sulfite + Quinone + H2O <=> Sulfate + Hydroquinone (R11487, EC 1.8.5.6). Catalysed by sulfite dehydrogenase (quinone) subunit SoeA: ttrA (SULPSESMR1_03478); sulfite dehydrogenase (quinone) subunit SoeB: ttrB (SULPSESMR1_03477); sulfite dehydrogenase (quinone) subunit SoeC: SULPSESMR1_03476.
- Thiosulfate => Sulfite. Thiosulfate + Cyanide ion <=> Sulfite + Thiocyanate (R01931, EC 2.8.1.1). Catalysed by thiosulfate/3-mercaptopyruvate sulfurtransferase: sseA (SULPSESMR1_03431).
- L-Homoserine => O-Succinyl-L-homoserine. Succinyl-CoA + L-Homoserine <=> CoA + O-Succinyl-L-homoserine (R01777, EC 2.3.1.46). Catalysed by homoserine O-succinyltransferase/O-acetyltransferase: metA (SULPSESMR1_01654).

## Other genes on the map
- tauA (SULPSESMR1_03484): taurine-binding periplasmic protein [K15551]
- ssuC (SULPSESMR1_03486): putative aliphatic sulfonates transport permease protein SsuC [K15552]
- tauB (SULPSESMR1_03485): taurine import ATP-binding protein TauB [K10831; EC 7.6.2.7]

This pathway is Sulfur metabolism - Pseudosulfitobacter pseudonitzschiae.
KEGG pathway spse00920
Class: Metabolism > Energy metabolism

## Modules complete in this genome
- Cysteine biosynthesis, serine => cysteine (M00021)
